Thiamine diphosphate biosynthesis in Mycena chlorophos

Class: Cofactor biosynthesis. Proteins placed by automatic annotation (unreviewed entries).

Sub-pathway: thiamine phosphate from 4-amino-2-methyl-5-diphosphomethylpyrimidine and 4-methyl-5-(2-phosphoethyl)-thiazole
Step 1 of 1: thiamine phosphate synthase (EC 2.5.1.3); hydroxyethylthiazole kinase (EC 2.7.1.50). Genes: HMN09_01044100 (A0A8H6SG07)
  2-(2-carboxy-4-methylthiazol-5-yl)ethyl phosphate + 4-amino-2-methyl-5-(diphosphooxymethyl)pyrimidine + 2 H(+) = thiamine phosphate + CO2 + diphosphate [RHEA:47848]
  4-methyl-5-(2-phosphooxyethyl)-thiazole + 4-amino-2-methyl-5-(diphosphooxymethyl)pyrimidine + H(+) = thiamine phosphate + diphosphate [RHEA:22328]
  2-[(2R,5Z)-2-carboxy-4-methylthiazol-5(2H)-ylidene]ethyl phosphate + 4-amino-2-methyl-5-(diphosphooxymethyl)pyrimidine + 2 H(+) = thiamine phosphate + CO2 + diphosphate [RHEA:47844]
  5-(2-hydroxyethyl)-4-methylthiazole + ATP = 4-methyl-5-(2-phosphooxyethyl)-thiazole + ADP + H(+) [RHEA:24212]
